Carbohydrate-active enzymes of one genome, by CAZy family (locus or protein name [GenBank protein]).
Glycoside Hydrolases (GH) in 40 proteins; GlycosylTransferases (GT) in 59 proteins; Carbohydrate Esterases (CE) in 3 proteins; Carbohydrate-Binding Modules (CBM) in 9 proteins

GH1
  C1N56_14975 [XIH79039.1]
  C1N56_20935 [XIH80309.1]
  C1N56_03900 [XIH77019.1]
  C1N56_11890 [XIH78477.1]
GH2
  C1N56_14930 (LacZ) [XIH79031.1]
GH3
  C1N56_11595 [XIH78420.1]
  C1N56_13120 [XIH78713.1]
GH4
  C1N56_16275 [XIH79278.1]
GH8
  C1N56_18375 [XIH79659.1]
GH9
  C1N56_04380 [XIH77110.1]
GH13
  C1N56_01110 [XIH76514.1]
  C1N56_21200 (TreY) [XIH80359.1]
  C1N56_00660 (TreC) [XIH76429.1]
GH15
  C1N56_13155 [XIH78720.1]
  C1N56_21070 [XIH80334.1]
GH20
  C1N56_16515 [XIH79322.1]
GH23
  C1N56_05000 [XIH77212.1]
  C1N56_03640 [XIH76971.1]
  C1N56_03495 [XIH76943.1]
  C1N56_11405 [XIH78384.1]
GH23+CBM50+CBM50
  C1N56_15335 [XIH79106.1]
GH24
  C1N56_15130 [XIH79068.1]
GH31
  C1N56_08365 [XIH77830.1]
GH32
  C1N56_20530 [XIH80232.1]
GH33
  C1N56_17085 [XIH79427.1]
GH37
  C1N56_16185 (TreF) [XIH79261.1]
  C1N56_11380 (TreA) [XIH78379.1]
GH43
  C1N56_15805 [XIH79188.1]
GH73
  C1N56_03405 [XIH76928.1]
  C1N56_11715 (FlgJ) [XIH78444.1]
GH77
  C1N56_01090 [XIH76510.1]
  C1N56_20420 [XIH80213.1]
GH102
  C1N56_04145 [XIH77064.1]
GH103
  C1N56_04405 [XIH79866.1]
GH186
  C1N56_11875 (MdoG) [XIH79942.1]
  C1N56_06700 (MdoD) [XIH77515.1]
GT1
  C1N56_22335 [XIH80563.1]
GT2
  C1N56_18355 (BcsA) [XIH79655.1]
  C1N56_07330 [XIH77633.1]
  C1N56_17065 [XIH79424.1]
  C1N56_18395 (BcsA) [XIH79663.1]
  C1N56_18715 [XIH79724.1]
  C1N56_11940 [XIH78487.1]
  C1N56_11870 [XIH78474.1]
  C1N56_07335 [XIH77634.1]
  C1N56_15065 [XIH79057.1]
  C1N56_04975 [XIH77208.1]
  C1N56_12345 [XIH78561.1]
  C1N56_20185 [XIH80170.1]
  C1N56_15075 [XIH79059.1]
  C1N56_18695 [XIH79720.1]
  C1N56_00675 [XIH76432.1]
  C1N56_07395 [XIH77646.1]
GT2+GT2
  C1N56_08220 [XIH77803.1]
GT4
  C1N56_07355 [XIH77638.1]
  C1N56_18685 [XIH79718.1]
  C1N56_07340 [XIH77635.1]
  C1N56_18645 [XIH79710.1]
  C1N56_18705 [XIH79722.1]
  C1N56_07400 [XIH77647.1]
GT5
  C1N56_17645 [XIH79535.1]
GT8
  C1N56_17075 [XIH79425.1]
  C1N56_07575 [XIH77681.1]
GT9
  C1N56_00330 [XIH76371.1]
  C1N56_18675 [XIH79716.1]
  C1N56_18700 (RfaQ) [XIH79721.1]
  C1N56_18670 [XIH79715.1]
GT19
  C1N56_15470 [XIH79127.1]
GT20
  C1N56_11105 [XIH78334.1]
  C1N56_19555 [XIH80603.1]
GT25
  C1N56_07870 [XIH77736.1]
GT26
  C1N56_18205 [XIH79626.1]
GT28
  C1N56_15910 (MurG) [XIH79208.1]
GT30
  C1N56_18710 [XIH79723.1]
GT35
  C1N56_20425 [XIH80214.1]
  C1N56_17640 [XIH79534.1]
  C1N56_01085 [XIH76509.1]
GT51
  C1N56_16875 [XIH79388.1]
  C1N56_15625 (MrcB) [XIH79156.1]
  C1N56_01175 [XIH76526.1]
  C1N56_05105 [XIH77233.1]
GT56
  C1N56_18215 [XIH79628.1]
GT81
  C1N56_08000 [XIH77761.1]
GT83
  C1N56_20200 [XIH80173.1]
GT101
  C1N56_09600 [XIH78053.1]
GT111+GT8
  C1N56_07385 [XIH77644.1]
GT119
  C1N56_15915 [XIH79209.1]
  C1N56_13765 [XIH79953.1]
GT120
  C1N56_18210 [XIH79627.1]
GT121
  C1N56_18780 [XIH79737.1]
  C1N56_17070 [XIH79987.1]
GT122
  C1N56_00200 [XIH76347.1]
GTnc
  C1N56_00680 [XIH76433.1]
  C1N56_10485 (fragment) [XIH78216.1]
CE4
  C1N56_15290 (PuuE) [XIH79098.1]
CE9
  C1N56_13620 [XIH79952.1]
CE11
  C1N56_15880 (LpxC) [XIH79202.1]
CBM48+GH13
  C1N56_17655 [XIH79537.1]
  C1N56_17660 [XIH79538.1]
  C1N56_21195 (TreZ) [XIH80358.1]
  C1N56_21205 (GlgX) [XIH80360.1]
CBM50
  C1N56_01915 [XIH76659.1]
  C1N56_08625 [XIH77878.1]
  C1N56_14710 [XIH78990.1]
  C1N56_04390 [XIH77112.1]

Together, these records describe Pantoea sp. SGAir0175.